# Chromatin organisation > post-translational histone modification > histone acetylation > HD1-type histone deacetylase family > class-I histone deacetylase activities > HDA9-PWR deacetylation complex > component PWR

Organism: Beta vulgaris subsp. vulgaris
Source: MapMan bin assignment (MapMan store resource 534)

Genes assigned to this bin (2):
- bv_041240_fsje
- bv2_036180_izat

Identifier: 12.3.2.3.1.1.2
Parent bin: Chromatin organisation > post-translational histone modification > histone acetylation > HD1-type histone deacetylase family > class-I histone deacetylase activities > HDA9-PWR deacetylation complex
